Arginine and proline metabolism in unclassified Anaeroplasmataceae (metagenomic species pangenome msp_1367)
Subsystem of Gut microbiome atlas model msp_1367, a genome-scale metabolic model of unclassified Anaeroplasmataceae (metagenomic species pangenome msp_1367). It holds 4 reactions.
The model file names no subsystems; reactions are grouped by the subsystem or pathway that their identifiers have in BiGG, VMH, KEGG or MetaCyc, so a group may be only a fragment of its pathway.

1. L-Arginine carboxy-lyase (rxn00405), EC 4.1.1.19
   L-Arginine + H+ -> CO2 + Agmatine  (cytosol)

2. Agmatine amidinohydrolase (rxn00858), EC 3.5.3.11
   H2O + Agmatine -> Urea + Putrescine  (cytosol)

3. Acetyl-CoA:alkane-alpha,omega-diamine N-acetyltransferase (rxn00855), EC 2.3.1.57
   Acetyl-CoA + Putrescine -> CoA + H+ + N-Acetylputrescine  (cytosol)

4. Creatinine amidohydrolase (rxn01374), EC 3.5.2.10
   H2O + Creatinine -> Creatine  (cytosol)